Protein homeostasis > ubiquitin-proteasome system > ubiquitin-fold protein conjugation > ubiquitin conjugation (ubiquitylation) > ubiquitin-fold protein (UBQ)
Zea mays, MapMan bin assignment (PLAZA 5.0)

Identifier: 19.2.2.1.1
Parent bin: Protein homeostasis > ubiquitin-proteasome system > ubiquitin-fold protein conjugation > ubiquitin conjugation (ubiquitylation)

Genes assigned to this bin (1):
- LOC103629697 (ubiquitin-NEDD8-like protein RUB2)
